Protein homeostasis > proteolysis > protease inhibitor activities > Kunitz protease inhibitor
Triticum turgidum, MapMan bin assignment (PLAZA 5.0)

Identifier: 19.4.6.2
Parent bin: Protein homeostasis > proteolysis > protease inhibitor activities

Genes assigned to this bin (4):
TRITD1Av1G192130 TRITD2Av1G223060 TRITD3Bv1G270980 TRITD3Bv1G271100
